L-proline biosynthesis in Allostella humosa

Class: Amino-acid biosynthesis. Proteins placed by automatic annotation (unreviewed entries).

Sub-pathway: L-glutamate 5-semialdehyde from L-glutamate
Step 1 of 2: glutamate 5-kinase (EC 2.7.2.11). Genes: proB (EDC65_3532, A0A3N1KW64)
  L-glutamate + ATP = L-glutamyl 5-phosphate + ADP [RHEA:14877]
Step 2 of 2: glutamate-5-semialdehyde dehydrogenase (EC 1.2.1.41). Genes: proA (EDC65_3533, A0A3N1L447)
  L-glutamate 5-semialdehyde + phosphate + NADP(+) = L-glutamyl 5-phosphate + NADPH + H(+) [RHEA:19541]

Sub-pathway: L-proline from L-glutamate 5-semialdehyde
Step 1 of 1: pyrroline-5-carboxylate reductase (EC 1.5.1.2). Genes: proC (EDC65_3813, A0A3N1L099)
  L-proline + NAD(+) = (S)-1-pyrroline-5-carboxylate + NADH + 2 H(+) [RHEA:14105]
  L-proline + NADP(+) = (S)-1-pyrroline-5-carboxylate + NADPH + 2 H(+) [RHEA:14109]
